Organism: Listeria monocytogenes 10403S. Proteins placed by automatic annotation (unreviewed entries).

Sub-pathway: L-cysteine from L-serine
Step 1 of 2: serine O-acetyltransferase (EC 2.3.1.30). Genes: LMRG_02938 (A0A0H3GDC2)
  L-serine + acetyl-CoA = O-acetyl-L-serine + CoA [RHEA:24560]
Step 2 of 2: cysteine synthase (EC 2.5.1.47). Genes: LMRG_02645 (A0A0H3G9A7)
  O-acetyl-L-serine + hydrogen sulfide = L-cysteine + acetate [RHEA:14829]

Pathway: L-cysteine biosynthesis (amino-acid biosynthesis) in Listeria monocytogenes 10403S.
